Protein lipoylation via endogenous pathway in Kribbella amoyensis

Class: Protein modification. Proteins placed by automatic annotation (unreviewed entries).

Sub-pathway: protein N(6)-(lipoyl)lysine from octanoyl-[acyl-carrier-protein]
Step 1 of 2: lipoyl(octanoyl) transferase (EC 2.3.1.181). Genes: FB561_2115 (A0A561BQC0), lipB (FB561_4396, A0A561BWG7)
  octanoyl-[ACP] + L-lysyl-[protein] = N(6)-octanoyl-L-lysyl-[protein] + holo-[ACP] + H(+) [RHEA:17665]
Step 2 of 2: lipoyl synthase (EC 2.8.1.8). Genes: lipA (FB561_4386, A0A561BWF3)
  [[Fe-S] cluster scaffold protein carrying a second [4Fe-4S](2+) cluster] + N(6)-octanoyl-L-lysyl-[protein] + 2 oxidized [2Fe-2S]-[ferredoxin] + 2 S-adenosyl-L-methionine + 4 H(+) = [[Fe-S] cluster scaffold protein] + N(6)-[(R)-dihydrolipoyl]-L-lysyl-[protein] + 4 Fe(3+) + 2 hydrogen sulfide + 2 5'-deoxyadenosine + 2 L-methionine + 2 reduced [2Fe-2S]-[ferredoxin] [RHEA:16585]
